AGORA2 Virgibacillus massiliensis MGYG HGUT 01470: Lysine metabolism
Organism: Virgibacillus massiliensis MGYG HGUT 01470
5 reactions and 4 genes.

reaction | equation | compartment | EC | gene rule | PMID
ACEDIPIT: Acetyl-L,L-diaminopimelate aminotransferase | 2-Oxoglutarate + N6-Acetyl-LL-2,6-diaminoheptanedioate ⇌ N Acetyl L 2 amino 6 oxopimelate + L-glutamate | cytosol | 2.6.1.- | Virgibacillus_massiliensis_MGYG_HGUT_01470__.RAST.CDS.2607 | -
DAPDAi: N-acetyl-L,L-diaminopimelate deacetylase irreversible | H2O + N6-Acetyl-LL-2,6-diaminoheptanedioate → LL-2,6-Diaminoheptanedioate + Acetate | cytosol | - | Virgibacillus_massiliensis_MGYG_HGUT_01470__.RAST.CDS.2595 | -
DAPE: diaminopimelate epimerase | LL-2,6-Diaminoheptanedioate ⇌ meso-2,6-Diaminoheptanedioate | cytosol | 5.1.1.7 | Virgibacillus_massiliensis_MGYG_HGUT_01470__.RAST.CDS.1510 | -
DAPDC: diaminopimelate decarboxylase | meso-2,6-Diaminoheptanedioate + H+ → CO2 + L-lysine | cytosol | 4.1.1.20 | Virgibacillus_massiliensis_MGYG_HGUT_01470__.RAST.CDS.2058 | -
L2A6ODs: L-2-Amino-6-oxopimelate conversion to 2,3,4,5-Tetrahydrodipicolinate (spontaneous) | L-2-Amino-6-oxopimelate → H2O + H+ + 2,3,4,5-Tetrahydrodipicolinate | cytosol | - | - | -

Genes: Virgibacillus_massiliensis_MGYG_HGUT_01470__.RAST.CDS.2607, Virgibacillus_massiliensis_MGYG_HGUT_01470__.RAST.CDS.2595, Virgibacillus_massiliensis_MGYG_HGUT_01470__.RAST.CDS.2058, Virgibacillus_massiliensis_MGYG_HGUT_01470__.RAST.CDS.1510